Organism: Paenacidovorax caeni. Proteins placed by automatic annotation (unreviewed entries).

Sub-pathway: phenylpyruvate from prephenate
Step 1 of 1: prephenate dehydratase (EC 4.2.1.51); chorismate mutase (EC 5.4.99.5). Genes: SAMN04489707_100586 (A0A1I7GG52)
  prephenate + H(+) = 3-phenylpyruvate + CO2 + H2O [RHEA:21648]
  chorismate = prephenate [RHEA:13897]

Pathway: L-phenylalanine biosynthesis (amino-acid biosynthesis) in Paenacidovorax caeni.
